Protein homeostasis > ubiquitin-proteasome system > membrane-associated protein degradation > chloroplast-associated protein degradation (CHLORAD) > E3 ubiquitin protein ligase (SP1)
Arabidopsis thaliana, MapMan bin assignment (MapMan store resource 532)

Identifier: 19.2.4.3.1
Parent bin: Protein homeostasis > ubiquitin-proteasome system > membrane-associated protein degradation > chloroplast-associated protein degradation (CHLORAD)

Genes assigned to this bin (2):
- DAL1 (E3 Ubiquitin ligase family protein)
- ZCF61 (E3 Ubiquitin ligase family protein)
